KBase model GCF_001185205.1: Folate biosynthesis
Organism: Devosia sp. H5989
13 reactions and 9 genes.
The model file names no subsystems; reactions are grouped by the subsystem or pathway that their identifiers have in BiGG, VMH, KEGG or MetaCyc, so a group may be only a fragment of its pathway.

1. chorismate:L-glutamine aminotransferase (rxn01257_c0), EC 2.6.1.85
   L-Glutamine + Chorismate <-> L-Glutamate + ADC  (cytosol)
   Genes: (XM25_RS06065 and XM25_RS20250) or XM25_RS06065 or XM25_RS17770

2. 7,8-dihydropteroate:L-glutamate ligase (ADP-forming) (rxn01603_c0), EC 6.3.2.12, 6.3.2.17
   ATP + L-Glutamate + Dihydropteroate -> ADP + Phosphate + H+ + Dihydrofolate  (cytosol)
   Genes: XM25_RS21385

3. Tetrahydrofolate:L-glutamate gamma-ligase (ADP-forming) (rxn00689_c0), EC 6.3.2.17
   ATP + L-Glutamate + Tetrahydrofolate -> ADP + Phosphate + H+ + THF-L-glutamate  (cytosol)
   Genes: XM25_RS21385

4. 4-amino-4-deoxychorismate pyruvate-lyase (rxn03841_c0), EC 4.1.3.38
   ADC -> Pyruvate + H+ + ABEE  (cytosol)
   Genes: XM25_RS17770

5. 2-amino-4-hydroxy-6-hydroxymethyl-7,8-dihydropteridine-diphosphate:4-aminobenzoate 2-amino-4-hydroxydihydropteridine-6-methenyltransferase (rxn02201_c0), EC 2.5.1.15
   ABEE + 2-Amino-4-hydroxy-6-hydroxymethyl-7-8-dihydropteridinediphosphate -> PPi + H+ + Dihydropteroate  (cytosol)
   Genes: XM25_RS09380

6. 2-amino-4-hydroxy-6-hydroxymethyl-7,8-dihydropteridine:4-aminobenzoate 2-amino-4-hydroxydihydropteridine-6-methenyltransferase (rxn02200_c0), EC 2.5.1.15
   ABEE + 6-hydroxymethyl dihydropterin <-> H2O + Dihydropteroate  (cytosol)
   Genes: XM25_RS09380

7. GTP 8,9-hydrolase (rxn00302_c0), EC 3.5.4.16
   H2O + GTP -> Formamidopyrimidine nucleoside triphosphate  (cytosol)
   Genes: XM25_RS09865

8. formamidopyrimidine nucleoside triphosphate amidohydrolase (rxn03419_c0), EC 3.5.4.16
   H2O + Formamidopyrimidine nucleoside triphosphate <-> Formate + H+ + 2,5-Diaminopyrimidine nucleoside triphosphate  (cytosol)
   Genes: XM25_RS09865

9. 2,5-Diaminopyrimidine nucleoside triphosphate mutase (rxn03421_c0), EC 3.5.4.16
   2,5-Diaminopyrimidine nucleoside triphosphate <-> 2,5-Diamino-6-(5'-triphosphoryl-3',4'-trihydroxy-2'-oxopentyl)- amino-4-oxopyrimidine  (cytosol)
   Genes: XM25_RS09865

10. 2-Amino-4-hydroxy-6-(erythro-1,2,3-trihydroxypropyl) dihydropteridine triphosphate hydrolase (rxn03174_c0), EC 3.5.4.16
   2,5-Diamino-6-(5'-triphosphoryl-3',4'-trihydroxy-2'-oxopentyl)- amino-4-oxopyrimidine -> H2O + 7,8-Dihydroneopterin 3'-triphosphate  (cytosol)
   Genes: XM25_RS09865

11. 2-Amino-4-hydroxy-6-(erythro-1,2,3-trihydroxypropyl) dihydropteridine triphosphate phosphohydrolase (alkaline optimum) (rxn03167_c0), EC 3.1.3.1
   3 H2O + 7,8-Dihydroneopterin 3'-triphosphate -> 3 Phosphate + 3 H+ + Dihydroneopterin  (cytosol)
   Genes: XM25_RS11055

12. 2-amino-4-hydroxy-6-(D-erythro-1,2,3-trihydroxypropyl)-7,8-dihydropteridine glycolaldehyde-lyase (rxn02504_c0), EC 4.1.2.25
   Dihydroneopterin <-> Glycolaldehyde + 6-hydroxymethyl dihydropterin  (cytosol)
   Genes: XM25_RS09385

13. ATP:2-amino-4-hydroxy-6-hydroxymethyl-7,8-dihydropteridine 6'-pyrophosphotransferase (rxn02503_c0), EC 2.7.6.3
   ATP + 6-hydroxymethyl dihydropterin <-> AMP + H+ + 2-Amino-4-hydroxy-6-hydroxymethyl-7-8-dihydropteridinediphosphate  (cytosol)
   Genes: XM25_RS09390